Glycerol degradation via glycerol kinase pathway in Apibacter mensalis

Class: Polyol metabolism. Proteins placed by automatic annotation (unreviewed entries).

Sub-pathway: sn-glycerol 3-phosphate from glycerol
Step 1 of 1: glycerol kinase (EC 2.7.1.30). Genes: glpK (Ga0061079_106150, A0A0X3APT7)
  glycerol + ATP = sn-glycerol 3-phosphate + ADP + H(+) [RHEA:21644]

Sub-pathway: glycerone phosphate from sn-glycerol 3-phosphate (anaerobic route)
Step 1 of 1: glycerol-3-phosphate dehydrogenase (EC 1.1.5.3). Genes: Ga0061079_106159 (A0A0X3AQ66)
  a quinone + sn-glycerol 3-phosphate = dihydroxyacetone phosphate + a quinol [RHEA:18977]
